A KEGG organism pathway
Organism: Leucobacter denitrificans (Prokaryotes > Bacteria > Actinomycetota > Leucobacter)
Projected from a reference pathway through KEGG orthologs, so not all of it need apply to this organism.

[Reactions]
Acetyl-CoA => Malonyl-CoA. ATP + Acetyl-CoA + HCO3- <=> ADP + Orthophosphate + Malonyl-CoA (R00742, EC 6.4.1.2). Catalysed by acetyl-CoA/propionyl-CoA/long-chain acyl-CoA carboxylase, biotin carboxylase, biotin carboxyl carrier protein: H9L06_05890.
Malonyl-CoA + Acyl-carrier protein => Malonyl-[acyl-carrier protein]. Malonyl-CoA + Acyl-carrier protein <=> CoA + Malonyl-[acyl-carrier protein] (R01626, EC 2.3.1.39). Catalysed by [acyl-carrier-protein] S-malonyltransferase: H9L06_01830.
Very-long-chain acyl-CoA => Very-long-chain alpha-carboxyacyl-CoA. ATP + Very-long-chain acyl-CoA + HCO3- <=> ADP + Orthophosphate + Very-long-chain alpha-carboxyacyl-CoA (R13256, EC 6.4.1.-). Catalysed by acetyl-CoA/propionyl-CoA/long-chain acyl-CoA carboxylase, biotin carboxylase, biotin carboxyl carrier protein: H9L06_05890; propionyl-CoA/long-chain acyl-CoA carboxylase carboxyl transferase subunit: H9L06_05795.
Apo-[acyl-carrier protein] => Acyl-carrier protein. CoA + Apo-[acyl-carrier protein] <=> Adenosine 3',5'-bisphosphate + Acyl-carrier protein (R01625, EC 2.7.8.7). Catalysed by holo-[acyl-carrier protein] synthase: H9L06_04055.

[Other genes on the map]
H9L06_01820: acyl carrier protein [K02078]

The pathway described above: Mycolic acid biosynthesis - Leucobacter denitrificans
KEGG pathway ldn00074
Class: Metabolism > Lipid metabolism
